Ribosome biogenesis in eukaryotes - Micromonospora terminaliae
KEGG pathway mtem03008
Organism: Micromonospora terminaliae (Prokaryotes > Bacteria > Actinomycetota > Micromonospora)
Genes are placed on KEGG's reference pathway by orthology. The organism may not use every step.
Class: Genetic Information Processing > Translation

[Genes]
  GCE86_00930: ribonuclease III [K03685; EC 3.1.26.3]
  GCE86_00280: oligoribonuclease [K13288; EC 3.1.-.-]
  GCE86_15775: RIO-like kinase [K07178; EC 2.7.11.1]
